A KEGG organism pathway
Organism: Streptococcus equinus (Prokaryotes > Bacteria > Bacilli > Streptococcus)
Genes are placed on KEGG's reference pathway by orthology. The organism may not use every step.
Only part of this genome's gene assignments is listed here.

Genes:
* A6J79_05485: peptidylprolyl isomerase [K03767; EC 5.2.1.8]

The pathway described above: Viral life cycle - HIV-1 - Streptococcus equinus
KEGG pathway seqi03250
Class: Genetic Information Processing > Information processing in viruses
